Organism: Arabidopsis thaliana
Source: MapMan bin assignment (MapMan store resource 532)

Genes assigned to this bin (3):
- Tic32-IVa (NAD(P)-binding Rossmann-fold superfamily protein)
- AT4G23420 (NAD(P)-binding Rossmann-fold superfamily protein)
- AT4G11410 (NAD(P)-binding Rossmann-fold superfamily protein)

MapMan bin: Protein translocation > chloroplast > inner envelope TIC translocation system > redox regulon complex > component Tic32
Identifier: 23.1.3.5.1
Parent bin: Protein translocation > chloroplast > inner envelope TIC translocation system > redox regulon complex
